A KEGG organism pathway
Organism: Pseudomonas knackmussii (Prokaryotes > Bacteria > other Gammaproteobacteria > Pseudomonas)
The steps and any description are KEGG's general ones. This genome's genes are matched to them by orthology.

Reactions:
  L-Tyrosine <=> 3-(4-Hydroxyphenyl)pyruvate. L-Tyrosine + 2-Oxoglutarate <=> 3-(4-Hydroxyphenyl)pyruvate + L-Glutamate (R00734, EC 2.6.1.1, 2.6.1.57, 2.6.1.9). Catalysed by aspartate aminotransferase: phhC (PKB_3954); histidinol-phosphate aminotransferase: hisC2 (PKB_3904), hisC1 (PKB_4557); aromatic-amino-acid transaminase: aspc3 (PKB_3892).
  Prephenate => 3-(4-Hydroxyphenyl)pyruvate. Prephenate + NAD+ <=> 3-(4-Hydroxyphenyl)pyruvate + CO2 + NADH + H+ (R01728, EC 1.3.1.12). Catalysed by cyclohexadieny/prephenate dehydrogenase / 3-phosphoshikimate 1-carboxyvinyltransferase: aroA (PKB_3903).

This pathway is Novobiocin biosynthesis - Pseudomonas knackmussii.
KEGG pathway pkc00401
Class: Metabolism > Biosynthesis of other secondary metabolites
